Pentose phosphate pathway - Candidatus Phytoplasma rubi
KEGG pathway prub00030
Organism: Candidatus Phytoplasma rubi (Prokaryotes > Bacteria > Mycoplasmatota > Phytoplasma)
Projected from a reference pathway through KEGG orthologs, so not all of it need apply to this organism.
Class: Metabolism > Carbohydrate metabolism

The pentose phosphate pathway is a process of glucose turnover that produces NADPH as reducing equivalents and pentoses as essential parts of nucleotides. There are two different phases in the pathway. One is irreversible oxidative phase in which glucose-6P is converted to ribulose-5P by oxidative decarboxylation, and NADPH is generated. The other is reversible non-oxidative phase in which phosphorylated sugars are interconverted to generate xylulose-5P, ribulose-5P, and ribose-5P. Phosphoribosyl pyrophosphate (PRPP) formed from ribose-5P is an activated compound used in the biosynthesis of histidine and purine/pyrimidine nucleotides. This pathway map also shows the Entner-Doudoroff pathway where 6-P-gluconate is dehydrated and then cleaved into pyruvate and glyceraldehyde-3P.

## Formaldehyde assimilation, ribulose monophosphate pathway (module M00345, partly present)
(1) D-Ribulose 5-phosphate + Formaldehyde <=> D-arabino-Hex-3-ulose 6-phosphate. Reaction R05338. No gene is listed for this step.
(2) D-arabino-Hex-3-ulose 6-phosphate <=> D-Fructose 6-phosphate. Reaction R05339. No gene is listed for this step.
(3) D-Fructose 6-phosphate => D-Fructose 1,6-bisphosphate. ATP + D-Fructose 6-phosphate <=> ADP + D-Fructose 1,6-bisphosphate (R00756, EC 2.7.1.11). Catalysed by 6-phosphofructokinase 1: RS022_07760.
(4) D-Fructose 1,6-bisphosphate <=> D-Glyceraldehyde 3-phosphate. D-Fructose 1,6-bisphosphate <=> Glycerone phosphate + D-Glyceraldehyde 3-phosphate (R01068, EC 4.1.2.13). Catalysed by fructose-bisphosphate aldolase, class II: RS022_07730.

## Further reactions
  D-Fructose 6-phosphate <=> alpha-D-Glucose 6-phosphate. alpha-D-Glucose 6-phosphate <=> D-Fructose 6-phosphate (R13199, EC 5.3.1.9). Catalysed by glucose-6-phosphate isomerase: RS022_08360.
  alpha-D-Glucose 6-phosphate <=> beta-D-Glucose 6-phosphate (R02739, EC 5.3.1.9). Catalysed by glucose-6-phosphate isomerase: RS022_08360.
  alpha-D-Glucose 6-phosphate <=> beta-D-Fructose 6-phosphate (R02740, EC 5.3.1.9). Catalysed by glucose-6-phosphate isomerase: RS022_08360.
